A KEGG organism pathway
Organism: Streptomyces longhuiensis (Prokaryotes > Bacteria > Actinomycetota > Streptomyces)
Genes are placed on KEGG's reference pathway by orthology. The organism may not use every step.

[Reaction sequence 1]
Step 1: Propanoyl-CoA => (S)-Methylmalonyl-CoA. ATP + Propanoyl-CoA + HCO3- <=> ADP + Orthophosphate + (S)-Methylmalonyl-CoA (R01859, EC 6.4.1.3). Catalysed by acetyl-CoA/propionyl-CoA/long-chain acyl-CoA carboxylase, biotin carboxylase, biotin carboxyl carrier protein: LGI35_05120, LGI35_27560; propionyl-CoA/long-chain acyl-CoA carboxylase carboxyl transferase subunit: LGI35_05105, LGI35_27580; acyl-CoA carboxylase epsilon subunit: LGI35_27575.
Step 2: (S)-Methylmalonyl-CoA => (R)-Methylmalonyl-CoA. (R)-Methylmalonyl-CoA <=> (S)-Methylmalonyl-CoA (R02765, EC 5.1.99.1). Catalysed by methylmalonyl-CoA/ethylmalonyl-CoA epimerase: mce (LGI35_29600).
Step 3: (R)-Methylmalonyl-CoA <=> Succinyl-CoA (R00833, EC 5.4.99.2). Catalysed by methylmalonyl-CoA mutase: scpA (LGI35_38755), LGI35_38760; methylmalonyl-CoA mutase, N-terminal domain: LGI35_05100, LGI35_27340.

[Reaction sequence 2 (genes listed for only part of it)]
Step 1: Acetyl-CoA + Oxaloacetate <=> Citrate. Citrate + CoA <=> Acetyl-CoA + H2O + Oxaloacetate (R00351, EC 2.3.3.1). Catalysed by citrate synthase: LGI35_17680, LGI35_21115, LGI35_32145, LGI35_32150.
Step 2: Citrate <=> cis-Aconitate. Citrate <=> cis-Aconitate + H2O (R01325, EC 4.2.1.3). Catalysed by aconitate hydratase: acnA (LGI35_32750).
Step 3: cis-Aconitate <=> Isocitrate. Isocitrate <=> cis-Aconitate + H2O (R01900, EC 4.2.1.3). Catalysed by aconitate hydratase: acnA.
Step 4: Isocitrate => Glyoxylate. Reaction R00479. No gene is listed for this step.
Step 5: Acetyl-CoA + Glyoxylate <=> (S)-Malate. (S)-Malate + CoA <=> Acetyl-CoA + H2O + Glyoxylate (R00472, EC 2.3.3.9). Catalysed by malate synthase: aceB (LGI35_33985).
Step 6: (S)-Malate <=> Oxaloacetate. (S)-Malate + NAD+ <=> Oxaloacetate + NADH + H+ (R00342, EC 1.1.1.37). Catalysed by malate dehydrogenase: LGI35_27000.

[Further reactions]
* Acetyl-CoA => Acetoacetyl-CoA. 2 Acetyl-CoA <=> CoA + Acetoacetyl-CoA (R00238, EC 2.3.1.9). Catalysed by acetyl-CoA C-acetyltransferase: LGI35_07670, LGI35_19885, LGI35_25760, LGI35_29605, LGI35_35335.
* (2S)-Ethylmalonyl-CoA <=> (2R)-Ethylmalonyl-CoA (R09979, EC 5.1.99.1). Catalysed by methylmalonyl-CoA/ethylmalonyl-CoA epimerase: mce.
* (2R)-Ethylmalonyl-CoA <=> (2S)-Methylsuccinyl-CoA (R09292, EC 5.4.99.63). Catalysed by ethylmalonyl-CoA mutase: LGI35_34445.
* 2-Phosphoglycolate => Glycolate. 2-Phosphoglycolate + H2O <=> Glycolate + Orthophosphate (R01334, EC 3.1.3.18). Catalysed by phosphoglycolate phosphatase: LGI35_21290.
* Glycolate + Oxygen <=> Glyoxylate + Hydrogen peroxide (R00475, EC 1.1.3.15). Catalysed by glycolate dehydrogenase FAD-linked subunit: LGI35_18960, LGI35_39265.
* Hydrogen peroxide => Oxygen. 2 Hydrogen peroxide <=> Oxygen + 2 H2O (R00009, EC 1.11.1.6). Catalysed by catalase: LGI35_28795, LGI35_33825, LGI35_42530.
* Glyoxylate + L-Glutamate => 2-Oxoglutarate + Glycine. Glycine + 2-Oxoglutarate <=> Glyoxylate + L-Glutamate (R00372, EC 2.6.1.-). Catalysed by 2-aminoadipate transaminase: LGI35_06755.
* Glyoxylate => Glycine. L-Alanine + Glyoxylate <=> Pyruvate + Glycine (R00369, EC 2.6.1.-). Catalysed by 2-aminoadipate transaminase: LGI35_06755.
* Glycine => L-Serine. 5,10-Methylenetetrahydrofolate + Glycine + H2O <=> Tetrahydrofolate + L-Serine (R00945, EC 2.1.2.1). Catalysed by glycine hydroxymethyltransferase: LGI35_04865, LGI35_27055, LGI35_29440, LGI35_29975.
* Glycine => Ammonia. Glycine + Tetrahydrofolate + NAD+ <=> 5,10-Methylenetetrahydrofolate + Ammonia + CO2 + NADH + H+ (R01221, EC 1.4.1.27). Catalysed by glycine cleavage system P protein (glycine dehydrogenase): gcvP (LGI35_09965); dihydrolipoyl dehydrogenase: lpdA (LGI35_07065), lpdA (LGI35_14800); glycine cleavage system T protein (aminomethyltransferase): gcvT (LGI35_29985); glycine cleavage system H protein: gcvH (LGI35_29980).
* Glyoxylate => 2-Hydroxy-3-oxopropanoate. 2 Glyoxylate <=> 2-Hydroxy-3-oxopropanoate + CO2 (R00013, EC 4.1.1.47). Catalysed by tartronate-semialdehyde synthase: gcl (LGI35_33815).
* Formyl-CoA => Oxalyl-CoA + Formate. Formyl-CoA + Oxalate <=> Formate + Oxalyl-CoA (R07290, EC 2.8.3.16). Catalysed by formyl-CoA transferase: frc (LGI35_34895).
* 2-Oxoglutarate + Glyoxylate => 2-Hydroxy-3-oxoadipate. 2-Hydroxy-3-oxoadipate + CO2 <=> 2-Oxoglutarate + Glyoxylate (R00474, EC 2.2.1.5). Catalysed by multifunctional 2-oxoglutarate metabolism enzyme: LGI35_29165.
* Glycolate => Glyoxylate. Glycolate + Acceptor <=> Glyoxylate + Reduced acceptor (R00476, EC 1.1.99.14). Catalysed by glycolate dehydrogenase FAD-linked subunit: LGI35_18960, LGI35_39265.
* L-Glutamate => L-Glutamine. ATP + L-Glutamate + Ammonia <=> ADP + Orthophosphate + L-Glutamine (R00253, EC 6.3.1.2). Catalysed by glutamine synthetase: LGI35_11220, glnA (LGI35_14905), LGI35_14955, LGI35_15130, LGI35_40715.
* Hydroxypyruvate <=> 2-Hydroxy-3-oxopropanoate (R01394, EC 5.3.1.22). Catalysed by hydroxypyruvate isomerase: LGI35_33835.
* D-Glycerate <=> 2-Hydroxy-3-oxopropanoate. D-Glycerate + NAD+ <=> 2-Hydroxy-3-oxopropanoate + NADH + H+ (R01745, EC 1.1.1.60). Catalysed by 2-hydroxy-3-oxopropionate reductase: LGI35_33830.
* D-Glycerate <=> 2-Hydroxy-3-oxopropanoate. D-Glycerate + NADP+ <=> 2-Hydroxy-3-oxopropanoate + NADPH + H+ (R01747, EC 1.1.1.60). Catalysed by 2-hydroxy-3-oxopropionate reductase: LGI35_33830.
* D-Glycerate => 2-Phospho-D-glycerate. D-Glycerate + ATP <=> 2-Phospho-D-glycerate + ADP (R08572, EC 2.7.1.165). Catalysed by glycerate 2-kinase: LGI35_34395.
* Acetate => Acetyl-CoA. ATP + Acetate + CoA <=> AMP + Diphosphate + Acetyl-CoA (R00235, EC 6.2.1.1). Catalysed by acetyl-CoA synthetase: acs (LGI35_24640), LGI35_33800.
* 4-Hydroxy-2-oxoglutarate <=> Pyruvate + Glyoxylate (R00470, EC 4.1.3.42). Catalysed by 2-dehydro-3-deoxyphosphogluconate aldolase / (4S)-4-hydroxy-2-oxoglutarate aldolase: eda (LGI35_15405), LGI35_15840, LGI35_37180.
* N-Formylderivatives => Formate. 10-Formyltetrahydrofolate + H2O <=> Formate + Tetrahydrofolate (R00944, EC 3.5.1.10). Catalysed by formyltetrahydrofolate deformylase: purU (LGI35_04890), purU (LGI35_21085).
* meso-Tartaric acid <=> 2-Hydroxy-3-oxosuccinate. meso-Tartaric acid + NAD+ <=> 2-Hydroxy-3-oxosuccinate + NADH + H+ (R02545, EC 1.1.1.93). Catalysed by tartrate dehydrogenase/decarboxylase / D-malate dehydrogenase: LGI35_41980.
* (R,R)-Tartaric acid <=> 2-Hydroxy-3-oxosuccinate. (R,R)-Tartaric acid + NAD+ <=> 2-Hydroxy-3-oxosuccinate + NADH + H+ (R06180, EC 1.1.1.93). Catalysed by tartrate dehydrogenase/decarboxylase / D-malate dehydrogenase: LGI35_41980.

[Compounds on the reference map, across all species]
Oxygen; CO2; Ammonia; Pyruvate; Acetyl-CoA; L-Glutamate; 2-Oxoglutarate; Hydrogen peroxide; Acetate; Oxaloacetate; Glycine; Succinate; Glyoxylate; L-Aspartate; Formate; L-Glutamine; L-Serine; Succinyl-CoA; Propanoyl-CoA; Glycerone phosphate; Butanoyl-CoA; (S)-Malate; Citrate; Glycolate; Hydroxypyruvate; 3-Phospho-D-glycerate; Oxalate; D-Glycerate; Glycolaldehyde; Isocitrate; Oxalyl-CoA; Acetoacetyl-CoA; cis-Aconitate; meso-Tartaric acid; 2-Phospho-D-glycerate; (S)-Methylmalonyl-CoA; Formyl-CoA; Crotonoyl-CoA; Pentanoyl-CoA; (R,R)-Tartaric acid; Dihydroxyfumarate; 2-Phosphoglycolate; 4-Hydroxy-2-oxoglutarate; 2-Hydroxy-3-oxopropanoate; D-Ribulose 1,5-bisphosphate; (R)-Methylmalonyl-CoA; Ethylene glycol; Mesaconate; 3-Ethylmalate; 3-Oxalomalate; 3-Propylmalate; Formyl phosphate; 2-Hydroxy-3-oxoadipate; 2-Hydroxy-3-oxosuccinate; trans-2,3-Epoxysuccinate; (R)-3-Hydroxybutanoyl-CoA; L-threo-3-Methylaspartate; L-Malyl-CoA; Iminoaspartate; L-erythro-3-Methylmalyl-CoA; 2-Methylfumaryl-CoA; N-Formylderivatives; (2S)-Ethylmalonyl-CoA; (2S)-Methylsuccinyl-CoA; D-erythro-3-Hydroxyaspartate; (2R)-Ethylmalonyl-CoA; D-Ribulose 1-phosphate

This pathway is Glyoxylate and dicarboxylate metabolism - Streptomyces longhuiensis.
KEGG pathway slon00630
Class: Metabolism > Carbohydrate metabolism

[Modules complete in this genome]
* Propanoyl-CoA metabolism, propanoyl-CoA => succinyl-CoA (M00741)
* Glycine cleavage system (M00621)

[Related pathways]
* Glycolysis / Gluconeogenesis; Citrate cycle (TCA cycle); Pentose phosphate pathway; Ascorbate and aldarate metabolism; Fatty acid degradation; Purine metabolism; Alanine, aspartate and glutamate metabolism; Glycine, serine and threonine metabolism; Cysteine and methionine metabolism; Pyruvate metabolism; Carbon fixation by Calvin cycle; Vitamin B6 metabolism; Nitrogen metabolism
